microRNA family: miR-217 (seed ACUGCAU)
Species: Canis lupus familiaris
Database: TargetScanHuman 8.0
Description: Members: cfa-miR-217 UACUGCAUCAGGAACUGAUUGGAU
Method: default predictions from seed matches in 3' UTRs; a lower score predicts stronger repression; sites lie in this species' sequence aligned to the human 3' UTR, and genes are matched by the human symbol

Cumulative weighted context++ score -0.4 or lower (30):
TMTC4, EIF1B, BRMS1L, SAV1, YWHAG, C4orf46, DACH1, PSIP1, CHN2, ANLN, PRR16, APPL1, DACH2, RBFOX1, GPM6A, GMFB, SPOPL, UBL3, RBM12B, ATP6V0E1, ESCO1, USP27X, PICALM, CCNYL1, SIRT1,
ACVR1C, MIER3, DNAJA1, ZFP69B, PTP4A1

Score from -0.4 to -0.2 (146):
CERS6 MXI1 EHMT1 EIF4A2 CDYL2 HOXC11 SLC38A2 NT5C1B ETV6 UPF3B C5orf24 VAT1L ZC3H15 DEK INSIG2 AKT3 TBX20 ZC3H12B REST REEP5 CHST11 PROX1 ZNF385D TDG KCTD10
FSD1L CAMK2A TMED9 STX1A ZBTB21 C10orf107 ATP8A1 PPP4R2 DYRK1A FBXO11 SELENOI NDN TMSB4Y NAP1L1 CUL5 SEMA3A KCNH5 ELOC KCTD9 FEM1C PGRMC2 C7orf41 CHRDL1 GMPS CDK5R1
DCP2 PHOSPHO1 FRMD5 KIAA0087 KPNA4 MAF SFPQ ABHD17B PTEN TMSB4X SH3BP4 GDI2 DLEU1 EEA1 GDPD1 ATP6V1A ZKSCAN5 G3BP2 PANK3 YAF2 PPP1R3A DMRT2 HSPA9 YTHDC1 GKAP1
CCNT2 LIN54 AFF3 HNF1B NRIP3 SNX27 HOMER1 KLHL29 COX18 AEBP2 C5orf15 PAX3 ZNF445 TPD52L2 GXYLT1 VSNL1 FOXO3 SCAMP1 FBN2 SETD8 RTF1 CYP7B1 NPAS3 SENP7 RAB3IP
CSGALNACT2 ZNF711 LRRC57 LHX1 DKK1 TLK2 KRAS RIMS2 FOXJ3 MYO1D EIF3J PALM2AKAP2 EDIL3 EGR1 COL8A1 TIAM2 APPBP2 HNRNPA3 RAP2C STT3A FXR1 LUC7L3 NT5C1B-RDH14 TM9SF3 FIGN
ANKRD50 ARID2 URB2 WWC3 POLR2M ADSS2 WAPL SEC23IP USP15 NR4A2 CILK1 ADGRB3 DR1 TACC2 MAPK1 CTDSPL2 HNRNPA2B1 PAQR9 NUP58 PNRC2 ABCC9

Score weaker than -0.2, or not scored (277):
ABL2, SOX6, MYPN, XPO4, PCNXL2, OTUD7B, FOXP1, ATG7, E2F3, TGFBR2, SUZ12, CRLS1, MGAT4A, AC068987.1, SCUBE3, MTF1, GATAD2B, STAU2, ZBTB16, PURB, INHBA, RAD23B, SEPTIN6, RBM38, APBA2,
PHF1, TACC1, PKP4, ELAVL2, PIKFYVE, USP46, TBC1D15, CXXC5, ELL, FSTL4, SBNO1, SCAF8, MYEF2, UHMK1, PSMF1, WASF3, HIVEP3, NEUROD1, ATRNL1, PARD3B, USP37, PLXNA4, DAB1, RCAN1, GBX2,
PPM1D, ACP1, YWHAH, ATAD2B, VPS29, C9orf156, SH3PXD2A, UBXN7, ATP5J2-PTCD1, ANK3, PTCD1, SRPK1, QKI, SLITRK3, MBD5, PPARGC1A, FAF2, CORO1C, ZIC1, ONECUT2, ESRRG, ENAH, MTF2, PMPCB, MED1,
ARID1A, ASF1A, KCNA3, DMXL1, ZC3H4, GOLGA1, C2orf71, STRBP, ASAP2, EHD4, TCF7L2, TARBP2, ZFHX2, ZNF704, HMGCR, SCN2A, NIPBL, TRERF1, MRE11, FYTTD1, NAA30, CLCF1, SOS1, NUFIP2, SUV420H1,
EPHA5, MIGA2, MLXIP, LRP6, EPC1, RANBP2, HSPH1, RBM39, ACTG1, ZFAND5, KDM7A, G6PC1, RAP1B, JMJD1C, RLIM, ADCYAP1, PPM1F, RUNX1, LRRTM3, EIF3A, NCOA7, CLU, TAF1D, MID2, SLC39A10,
PKNOX1, NLGN1, LPPR4, MYCBP2, FN1, HARS1, THRA, AGFG1, DLGAP2, BNIP3L, GBA1, ARHGAP12, MTDH, FAXC, POLG, CDS2, RIMKLA, RPGRIP1L, AMD1, SLC4A4, CAND1, IFFO2, CHSY1, KMT2D, RAB4A,
SELENOK, TET2, MACF1, EIF5B, STRN, CNNM2, SEPTIN11, YY1, PCDH8, TRMT1L, USP7, SLC4A5, PCDH17, AGO2, TMEM68, PPP1CB, ELMOD1, KLF12, ROBO1, FGFR2, ANKRD13C, DST, ZSWIM6, RFX7, FAM149B1,
TMEM167A, CAMK1D, KCTD16, TTC28, SLC23A2, INTS2, REEP1, KCTD5, ACVR2A, CMC1, PRRG1, SHOX, WDFY4, CREBZF, CNOT4, AP3M1, ZNF280C, PDS5B, DOCK4, SDC2, SLC35H1, MSH6, G3BP1, SSH1, PDPN,
SRSF10, ABI2, ACVR2B, GOLIM4, RILPL1, SATB1, MED13, PRR14L, GRIK2, EIF4E3, HHIP, ROCK1, ITGBL1, LACC1, FOXG1, ZBTB20, ATP9A, NOVA1, LCOR, C16orf52, KDM3A, SOX11, ZNRF2, HIPK3, HIF1A,
TCF12, TNIK, ETV1, HNRNPUL1, KLF8, PCMT1, CNTNAP5, ATRN, FTO, NME6, BEND6, TYW5, DYNC1LI2, SENP5, USP38, AAK1, WNT3, ANKRD44, KCNB1, SHMT1, USP47, BCL11B, DENR, HNRNPA1, MICOS10,
GALNTL6, UBXN2B, HERPUD1, ZRANB1, SPICE1, SIK2, BRD10, MON2, CLOCK, SUPT3H, KIF2A, FREM2, PIP4P2, MFN1, CELF2, MOSPD1, YWHAB, POU3F3, ZDHHC3, ZNF207, ROBO2, APOOL, BTG1, FNDC3B, C18orf25,
ATP1B1, BCL9L
